A KEGG organism pathway
Organism: Sitophilus oryzae (rice weevil) (Eukaryotes > Animals > Insects > Coleoptera)
Genes are placed on KEGG's reference pathway by orthology. The organism may not use every step.

Genes
- 115876378: protein patched homolog 1-like [K12385]
- 115877438: NPC intracellular cholesterol transporter 1 homolog 1b-like [K12385]
- Npc1a (115879391): NPC intracellular cholesterol transporter 1 isoform X1 [K12385]
- 115875890: fasciclin-2 isoform X1 [K06491]

This pathway is Virion - Ebolavirus, Lyssavirus and Morbillivirus - Sitophilus oryzae (rice weevil).
KEGG pathway soy03265
Class: Genetic Information Processing > Information processing in viruses
